Pathway: Citrate cycle (TCA cycle) - Streptomyces aureoverticillatus
KEGG pathway saov00020
Organism: Streptomyces aureoverticillatus (Prokaryotes > Bacteria > Actinomycetota > Streptomyces)
Genes are placed on KEGG's reference pathway by orthology. The organism may not use every step.
Class: Metabolism > Carbohydrate metabolism

Citrate cycle (TCA cycle, Krebs cycle) (module M00009, complete in this genome)
Step 1: Acetyl-CoA + Oxaloacetate <=> Citrate. Citrate + CoA <=> Acetyl-CoA + H2O + Oxaloacetate (R00351, EC 2.3.3.1, 2.3.3.5). Catalysed by citrate synthase: G3H79_08505, G3H79_08510, G3H79_20735, G3H79_24375, G3H79_37765.
Step 2: Citrate <=> Isocitrate. Citrate <=> cis-Aconitate + H2O (R01325, EC 4.2.1.3). Catalysed by aconitate hydratase: acnA (G3H79_07940). Then: Isocitrate <=> cis-Aconitate + H2O (R01900, EC 4.2.1.3). Catalysed by aconitate hydratase: acnA. Alternatively: Citrate <=> Isocitrate (R01324, EC 4.2.1.3). Catalysed by aconitate hydratase: acnA.
Step 3: Isocitrate => 2-Oxoglutarate. Isocitrate + NADP+ <=> Oxalosuccinate + NADPH + H+ (R01899, EC 1.1.1.42). Catalysed by isocitrate dehydrogenase: G3H79_30820. Then: Oxalosuccinate <=> 2-Oxoglutarate + CO2 (R00268, EC 1.1.1.42). Catalysed by isocitrate dehydrogenase: G3H79_30820. Alternatively: Isocitrate + NADP+ <=> 2-Oxoglutarate + CO2 + NADPH + H+ (R00267, EC 1.1.1.42). Catalysed by isocitrate dehydrogenase: G3H79_30820.
Step 4: 2-Oxoglutarate + Enzyme N6-(lipoyl)lysine => [Dihydrolipoyllysine-residue succinyltransferase] S-succinyldihydrolipoyllysine. 2-Oxoglutarate + Thiamin diphosphate <=> 3-Carboxy-1-hydroxypropyl-ThPP + CO2 (R00621, EC 1.2.4.2). Catalysed by multifunctional 2-oxoglutarate metabolism enzyme: G3H79_11450. Then: 3-Carboxy-1-hydroxypropyl-ThPP + Enzyme N6-(lipoyl)lysine <=> [Dihydrolipoyllysine-residue succinyltransferase] S-succinyldihydrolipoyllysine + Thiamin diphosphate (R03316, EC 1.2.4.2). Catalysed by multifunctional 2-oxoglutarate metabolism enzyme: G3H79_11450. Alternatively: 2-Oxoglutarate + Enzyme N6-(lipoyl)lysine <=> [Dihydrolipoyllysine-residue succinyltransferase] S-succinyldihydrolipoyllysine + CO2 (R01700, EC 1.2.4.2). Catalysed by multifunctional 2-oxoglutarate metabolism enzyme: G3H79_11450.
Step 5: [Dihydrolipoyllysine-residue succinyltransferase] S-succinyldihydrolipoyllysine <=> Succinyl-CoA + Enzyme N6-(dihydrolipoyl)lysine. Succinyl-CoA + Enzyme N6-(dihydrolipoyl)lysine <=> CoA + [Dihydrolipoyllysine-residue succinyltransferase] S-succinyldihydrolipoyllysine (R02570, EC 2.3.1.61). Catalysed by multifunctional 2-oxoglutarate metabolism enzyme: G3H79_11450.
Step 6: Enzyme N6-(dihydrolipoyl)lysine <=> Enzyme N6-(lipoyl)lysine. Enzyme N6-(dihydrolipoyl)lysine + NAD+ <=> Enzyme N6-(lipoyl)lysine + NADH + H+ (R07618, EC 1.8.1.4). Catalysed by dihydrolipoyl dehydrogenase: lpdA (G3H79_27155), lpdA (G3H79_33075).
* Alternative to steps 4-5: 2-Oxoglutarate <=> Succinyl-CoA. 2 Reduced ferredoxin + Succinyl-CoA + CO2 + 2 H+ <=> 2 Oxidized ferredoxin + 2-Oxoglutarate + CoA (R01197, EC 1.2.7.11, 1.2.7.3). Catalysed by 2-oxoglutarate/2-oxoacid ferredoxin oxidoreductase subunit alpha: G3H79_14815; 2-oxoglutarate/2-oxoacid ferredoxin oxidoreductase subunit beta: G3H79_14820.
Step 7: Succinyl-CoA <=> Succinate. ATP + Succinate + CoA <=> ADP + Orthophosphate + Succinyl-CoA (R00405, EC 6.2.1.5). Catalysed by succinyl-CoA synthetase alpha subunit: sucD (G3H79_05250), sucD (G3H79_14030); succinyl-CoA synthetase beta subunit: sucC (G3H79_05255), sucC (G3H79_14035).
Step 8: Succinate <=> Fumarate. Quinone + Succinate <=> Hydroquinone + Fumarate (R02164, EC 1.3.5.1). Catalysed by succinate dehydrogenase flavoprotein subunit: G3H79_03270, G3H79_12365, G3H79_13595; succinate dehydrogenase iron-sulfur subunit: G3H79_03265, G3H79_12370, G3H79_13600; succinate dehydrogenase cytochrome b subunit: G3H79_03275, sdhC (G3H79_13585); succinate dehydrogenase membrane anchor subunit: G3H79_13590.
Step 9: Fumarate <=> (S)-Malate. (S)-Malate <=> Fumarate + H2O (R01082, EC 4.2.1.2). Catalysed by fumarate hydratase, class I: G3H79_12550; fumarate hydratase, class II: G3H79_12560.
Step 10: (S)-Malate <=> Oxaloacetate. (S)-Malate + NAD+ <=> Oxaloacetate + NADH + H+ (R00342, EC 1.1.1.37). Catalysed by malate dehydrogenase: G3H79_13955.

Pyruvate oxidation, pyruvate => acetyl-CoA (module M00307, complete in this genome)
Step 1: Pyruvate + Thiamin diphosphate => 2-(alpha-Hydroxyethyl)thiamine diphosphate. Pyruvate + Thiamin diphosphate <=> 2-(alpha-Hydroxyethyl)thiamine diphosphate + CO2 (R00014, EC 1.2.4.1). Catalysed by pyruvate dehydrogenase E1 component: aceE (G3H79_26045), aceE (G3H79_27140), G3H79_35560.
Step 2: 2-(alpha-Hydroxyethyl)thiamine diphosphate + Enzyme N6-(lipoyl)lysine <=> [Dihydrolipoyllysine-residue acetyltransferase] S-acetyldihydrolipoyllysine + Thiamin diphosphate (R03270, EC 1.2.4.1). Catalysed by pyruvate dehydrogenase E1 component: aceE, G3H79_35560.
Step 3: [Dihydrolipoyllysine-residue acetyltransferase] S-acetyldihydrolipoyllysine <=> Acetyl-CoA + Enzyme N6-(dihydrolipoyl)lysine. Acetyl-CoA + Enzyme N6-(dihydrolipoyl)lysine <=> CoA + [Dihydrolipoyllysine-residue acetyltransferase] S-acetyldihydrolipoyllysine (R02569, EC 2.3.1.12). Catalysed by pyruvate dehydrogenase E2 component (dihydrolipoyllysine-residue acetyltransferase): sucB (G3H79_27150), G3H79_33570.
* Alternative to steps 1-3: Pyruvate => Acetyl-CoA. Pyruvate + CoA + NAD+ <=> Acetyl-CoA + CO2 + NADH + H+ (R00209, EC 1.2.1.104). Catalysed by pyruvate dehydrogenase E1 component: aceE, G3H79_35560; dihydrolipoyl dehydrogenase: lpdA; pyruvate dehydrogenase E2 component (dihydrolipoyllysine-residue acetyltransferase): sucB, G3H79_33570. Alternatively: 2 Reduced ferredoxin + Acetyl-CoA + CO2 + 2 H+ <=> 2 Oxidized ferredoxin + Pyruvate + CoA (R01196, EC 1.2.7.11). Catalysed by 2-oxoglutarate/2-oxoacid ferredoxin oxidoreductase subunit alpha: G3H79_14815; 2-oxoglutarate/2-oxoacid ferredoxin oxidoreductase subunit beta: G3H79_14820.
Step 4: Enzyme N6-(dihydrolipoyl)lysine <=> Enzyme N6-(lipoyl)lysine. Reaction R07618 (lpdA), as in step 6 of module M00009.

Further reactions
* Oxaloacetate => Phosphoenolpyruvate. GTP + Oxaloacetate <=> GDP + Phosphoenolpyruvate + CO2 (R00431, EC 4.1.1.32). Catalysed by phosphoenolpyruvate carboxykinase (GTP): G3H79_12915.
* Oxaloacetate => Phosphoenolpyruvate. ITP + Oxaloacetate <=> IDP + Phosphoenolpyruvate + CO2 (R00726, EC 4.1.1.32). Catalysed by phosphoenolpyruvate carboxykinase (GTP): G3H79_12915.

Modules complete in this genome
* Citrate cycle, first carbon oxidation, oxaloacetate => 2-oxoglutarate (M00010)
* Citrate cycle, second carbon oxidation, 2-oxoglutarate => oxaloacetate (M00011)
* Gluconeogenesis, oxaloacetate => fructose-6P (M00003)
* Citrate cycle (TCA cycle, Krebs cycle) (M00009)
* Pyruvate oxidation, pyruvate => acetyl-CoA (M00307)
* Methylcitrate cycle (M00982)
